NAD(+) biosynthesis in Humibacter ginsenosidimutans

Class: Cofactor biosynthesis. Proteins placed by automatic annotation (unreviewed entries).

Sub-pathway: iminoaspartate from L-aspartate (oxidase route)
Step 1 of 1: L-aspartate oxidase (EC 1.4.3.16). Genes: nadB (FPZ11_06095, A0A5B8M475)
  L-aspartate + O2 = iminosuccinate + H2O2 [RHEA:25876]

Sub-pathway: nicotinate D-ribonucleotide from nicotinate
Step 1 of 1: nicotinate phosphoribosyltransferase (EC 6.3.4.21). Genes: FPZ11_05515 (A0A5B8M0U6)
  5-phospho-alpha-D-ribose 1-diphosphate + nicotinate + ATP + H2O = nicotinate beta-D-ribonucleotide + ADP + phosphate + diphosphate [RHEA:36163]

Sub-pathway: quinolinate from L-kynurenine
Step 2 of 3: kynureninase (EC 3.7.1.3). Genes: FPZ11_06850 (A0A5B8M3J2)
  L-kynurenine + H2O = anthranilate + L-alanine + H(+) [RHEA:16813]
  3-hydroxy-L-kynurenine + H2O = 3-hydroxyanthranilate + L-alanine + H(+) [RHEA:25143]

Sub-pathway: quinolinate from iminoaspartate
Step 1 of 1: quinolinate synthase (EC 2.5.1.72). Genes: nadA (FPZ11_06090, A0A5B8M356)
  iminosuccinate + dihydroxyacetone phosphate = quinolinate + phosphate + 2 H2O + H(+) [RHEA:25888]

Sub-pathway: nicotinate D-ribonucleotide from quinolinate
Step 1 of 1: nicotinate-nucleotide diphosphorylase (carboxylating) (EC 2.4.2.19). Genes: FPZ11_06100 (A0A5B8M2M2)
  nicotinate beta-D-ribonucleotide + CO2 + diphosphate = quinolinate + 5-phospho-alpha-D-ribose 1-diphosphate + 2 H(+) [RHEA:12733]

Sub-pathway: deamido-NAD(+) from nicotinate D-ribonucleotide
Step 1 of 1: nicotinate-nucleotide adenylyltransferase (EC 2.7.7.18). Genes: nadD (FPZ11_03630, A0A5B8M316)
  nicotinate beta-D-ribonucleotide + ATP + H(+) = deamido-NAD(+) + diphosphate [RHEA:22860]

Sub-pathway: NAD(+) from deamido-NAD(+) (ammonia route)
Step 1 of 1: NAD(+) synthase (EC 6.3.1.5). Genes: nadE (FPZ11_03930, A0A5B8M2T9)
  deamido-NAD(+) + NH4(+) + ATP = AMP + diphosphate + NAD(+) + H(+) [RHEA:21188]
